Pathway: Aminobenzoate degradation - Saccharolobus solfataricus P2
KEGG pathway sso00627
Organism: Saccharolobus solfataricus P2 (Prokaryotes > Archaea > Thermoproteota > Saccharolobus)
The steps and any description are KEGG's general ones. This genome's genes are matched to them by orthology.
Class: Metabolism > Xenobiotics biodegradation and metabolism

## Reactions
* Benzoyl phosphate => Benzoate. Benzoyl phosphate + H2O <=> Benzoate + Orthophosphate (R01421, EC 3.6.1.7). Catalysed by acylphosphatase: SSO0887.
* 4-Hydroxyphenylglyoxylate => 4-Hydroxybenzaldehyde. 4-Hydroxyphenylglyoxylate <=> 4-Hydroxybenzaldehyde + CO2 (R02672, EC 4.1.1.7). Catalysed by benzoylformate decarboxylase: mdlC (SSO1647).
* alpha-Oxo-benzeneacetic acid => Benzaldehyde. alpha-Oxo-benzeneacetic acid <=> Benzaldehyde + CO2 (R01764, EC 4.1.1.7). Catalysed by benzoylformate decarboxylase: mdlC.
* Phenol => 4-Hydroxybenzoate. 4-Hydroxybenzoate <=> Phenol + CO2 (R01238, EC 4.1.1.61). Catalysed by flavin prenyltransferase: SSO0437.
* Crotonoyl-CoA => (S)-3-Hydroxybutanoyl-CoA. (S)-3-Hydroxybutanoyl-CoA <=> Crotonoyl-CoA + H2O (R03026, EC 4.2.1.17). Catalysed by enoyl-CoA hydratase: paaF-7 (SSO2624).
* Benzamide => Benzoate. Benzamide + H2O <=> Benzoate + Ammonia (R05590, EC 3.5.1.4). Catalysed by amidase: gatA-3 (SSO2122).
